RNA degradation - Aeromonas rivuli
KEGG pathway ariv03018
Organism: Aeromonas rivuli (Prokaryotes > Bacteria > other Gammaproteobacteria > Aeromonas)
The steps and any description are KEGG's general ones. This genome's genes are matched to them by orthology.
Class: Genetic Information Processing > Folding, sorting and degradation

Genes:
rppH (KYK33_17305): RNA pyrophosphohydrolase [K08311; EC 3.6.1.-]
rne (KYK33_10365): ribonuclease E [K08300; EC 3.1.26.12]
rhlB (KYK33_00120): ATP-dependent RNA helicase RhlB [K03732; EC 5.6.2.7]
eno (KYK33_16645): phosphopyruvate hydratase [K01689; EC 4.2.1.11]
pnp (KYK33_05635): polyribonucleotide nucleotidyltransferase [K00962; EC 2.7.7.8]
KYK33_09600: DEAD/DEAH box helicase [K11927; EC 5.6.2.7]
KYK33_10630: DEAD/DEAH box helicase [K11927; EC 5.6.2.7]
KYK33_12300: DEAD/DEAH box helicase [K11927; EC 5.6.2.7]
KYK33_16950: DEAD/DEAH box helicase [K11927; EC 5.6.2.7]
KYK33_17500: DEAD/DEAH box helicase [K11927; EC 5.6.2.7]
rnr (KYK33_17170): ribonuclease R [K12573; EC 3.1.13.1]
KYK33_08305: DEAD/DEAH box helicase [K05592; EC 5.6.2.7]
KYK33_09835: RecQ family ATP-dependent DNA helicase [K03654; EC 5.6.2.4]
recQ (KYK33_19040): ATP-dependent DNA helicase RecQ [K03654; EC 5.6.2.4]
rho (KYK33_00130): transcription termination factor Rho [K03628]
pfkA (KYK33_10950): 6-phosphofructokinase [K00850; EC 2.7.1.11]
dnaK (KYK33_06860): molecular chaperone DnaK [K04043]
groL (KYK33_16430): chaperonin GroEL [K04077; EC 5.6.1.7]
hfq (KYK33_02885): RNA chaperone Hfq [K03666]
hfq (KYK33_16085): RNA chaperone Hfq [K03666]
ppk1 (KYK33_13205): polyphosphate kinase 1 [K00937; EC 2.7.4.1]
ppk2 (KYK33_05850): polyphosphate kinase 2 [K22468; EC 2.7.4.34]
pcnB (KYK33_04105): polynucleotide adenylyltransferase PcnB [K00970; EC 2.7.7.19]
